Naphthalene degradation - Leptospirillum sp. Group II
KEGG pathway leg00626
Organism: Leptospirillum sp. Group II (Prokaryotes > Bacteria > Nitrospirota > Leptospirillum)
The steps and any description are KEGG's general ones. This genome's genes are matched to them by orthology.
Class: Metabolism > Xenobiotics biodegradation and metabolism

Reactions:
  1-Hydroxymethylnaphthalene => 1-Naphthaldehyde. 1-Hydroxymethylnaphthalene + NAD+ <=> 1-Naphthaldehyde + NADH + H+ (R06917, EC 1.1.1.1). Catalysed by alcohol dehydrogenase, propanol-preferring: ABH19_02040.
  (2-Naphthyl)methanol => 2-Naphthaldehyde. (2-Naphthyl)methanol + NAD+ <=> 2-Naphthaldehyde + NADH + H+ (R06927, EC 1.1.1.1). Catalysed by alcohol dehydrogenase, propanol-preferring: ABH19_02040.
